Formaldehyde degradation in Methyloligella halotolerans

Class: One-carbon metabolism. Proteins placed by automatic annotation (unreviewed entries).

Sub-pathway: formate from formaldehyde (H(4)MPT route)
Step 3 of 5: methenyltetrahydromethanopterin cyclohydrolase (EC 3.5.4.27). Genes: mch (A7A08_00625, A0A1E2S2Y0)
  5,10-methenyl-5,6,7,8-tetrahydromethanopterin + H2O = N(5)-formyl-5,6,7,8-tetrahydromethanopterin + H(+) [RHEA:19053]
